# Protein translocation > mitochondrion > inner mitochondrion membrane presequence-dependent insertion system > membrane insertase (Oxa1)

Organism: Helianthus annuus
Source: MapMan bin assignment (PLAZA 5.0)

Genes assigned to this bin (1):
- HanXRQChr17g0535271

Identifier: 23.2.5.1
Parent bin: Protein translocation > mitochondrion > inner mitochondrion membrane presequence-dependent insertion system
